Organism: Saccharum spontaneum
Source: MapMan bin assignment (PLAZA 5.0)

Genes assigned to this bin (2):
- Sspon.02G0005590-3C
- Sspon.02G0005590-4D

MapMan bin: Solute transport > carrier-mediated transport > MPC pyruvate carrier complex > component MPC2
Identifier: 24.2.22.2
Parent bin: Solute transport > carrier-mediated transport > MPC pyruvate carrier complex
